Mycolic acid biosynthesis - Sphingobium cloacae
KEGG pathway sclo00074
Organism: Sphingobium cloacae (Prokaryotes > Bacteria > Alphaproteobacteria > Sphingobium)
Derived from the reference map by orthology, which does not show that the pathway is active here.
Only part of this genome's gene assignments is listed here.
Class: Metabolism > Lipid metabolism

Reactions
  Malonyl-CoA + Acyl-carrier protein => Malonyl-[acyl-carrier protein]. Malonyl-CoA + Acyl-carrier protein <=> CoA + Malonyl-[acyl-carrier protein] (R01626, EC 2.3.1.39). Catalysed by [acyl-carrier-protein] S-malonyltransferase: SCLO_1012360.
  Apo-[acyl-carrier protein] => Acyl-carrier protein. CoA + Apo-[acyl-carrier protein] <=> Adenosine 3',5'-bisphosphate + Acyl-carrier protein (R01625, EC 2.7.8.7). Catalysed by holo-[acyl-carrier protein] synthase: SCLO_1020400.
